7-cyano-7-deazaguanine biosynthesis in Marisediminitalea lipolytica

Class: Purine metabolism. Proteins placed by automatic annotation (unreviewed entries).

Member: 6-carboxytetrahydropterin synthase (EC 4.1.2.50). Genes: BFC17_16310 (A0A1E8FGS0)
  7,8-dihydroneopterin 3'-triphosphate + H2O = 6-carboxy-5,6,7,8-tetrahydropterin + triphosphate + acetaldehyde + 2 H(+) [RHEA:27966]
Member: 7-carboxy-7-deazaguanine synthase (EC 4.3.99.3). Genes: queE (BFC17_09850, A0A1E8FKZ2)
  6-carboxy-5,6,7,8-tetrahydropterin + H(+) = 7-carboxy-7-carbaguanine + NH4(+) [RHEA:27974]
Member: 7-cyano-7-deazaguanine synthase (EC 6.3.4.20). Genes: queC (BFC17_09845, A0A1E8FJ63)
  7-carboxy-7-carbaguanine + NH4(+) + 2 ATP = 7-cyano-7-carbaguanine + 2 AMP + 2 diphosphate + 2 H(+) [RHEA:27982]
